Organism: Drosophila melanogaster

Inferred computationally, by protein orthology, from the curated human pathway; names of forms and residue numbers follow that pathway's proteins.

Steps, following the curated links (steps without a link are placed after those that make their inputs):

(1) p-Y701-STAT1 binds p-Y705-STAT3
phospho-Stat92E(2-770) {O4'-phospho-L-tyrosine at 705} + phospho-Stat92E(2-750) {O4'-phospho-L-tyrosine at 701} → p-Y701-STAT1:p-Y705-STAT3
Takes place in: cytosol
Where:
  p-Y701-STAT1:p-Y705-STAT3 = complex of phospho-Stat92E(2-770) {O4'-phospho-L-tyrosine at 705}, phospho-Stat92E(2-750) {O4'-phospho-L-tyrosine at 701}
References, PMID: 9535918
Followed by: step 2

(2) p-Y701-STAT1:p-Y705-STAT3 translocates from the cytosol to the nucleus
p-Y701-STAT1:p-Y705-STAT3 [cytosol] → p-Y701-STAT1:p-Y705-STAT3 [nucleoplasm]
References, PMID: 10562299, 15294996, 20169197, 7775604, 10464327

(3) JAK3 binds JAK3 inhibitors
JAK3 (hop) + JAK3 inhibitors → JAK3:JAK3 inhibitors
Takes place in: cytosol
Where:
  JAK3 inhibitors = any of LY3009104, ACP-196, INC424, CP-690550, ibrutinib
  LY3009104 = baricitinib [Guide to Pharmacology:7792]
  ACP-196 = acalabrutinib [Guide to Pharmacology:8912]
  INC424 = ruxolitinib [Guide to Pharmacology:5688]
  CP-690550 = tofacitinib [Guide to Pharmacology:5677]
  ibrutinib = ibrutinib [Guide to Pharmacology:6912]
  JAK3:JAK3 inhibitors = complex of JAK3 (hop), JAK3 inhibitors
References, PMID: 29139090, 24417533, 21105711, 31918398, 14593182, 32032529, 32278797

(4) p-Y701-STAT1 dimerizes
2 phospho-Stat92E(2-750) {O4'-phospho-L-tyrosine at 701} → p-Y-STAT1 dimer
Takes place in: cytosol
Where:
  p-Y-STAT1 dimer = complex of 2 phospho-Stat92E(2-750) {O4'-phospho-L-tyrosine at 701}
References, PMID: 9535918, 18591661
Follows, from another pathway: Phosphorylation of STAT1 on tyrosine-701 is enhanced by p-S172-IKBKE
Leads on, in another pathway, to: p-Y701-STAT1 dimer translocates from the cytosol to the nucleus

(5) p-Y694-STAT5A, p-STAT5B dimerizes
2 p-STAT5 → p-STAT5A,p-STAT5B dimer
Takes place in: cytosol
Where:
  p-STAT5 = any of phospho-Stat92E(1-794) {O4'-phospho-L-tyrosine at 694}
  p-STAT5A,p-STAT5B dimer = complex of 2 p-STAT5
References, PMID: 9535918, 12915721

Members (2): Stat92E, hop

These steps make up the pathway: Interleukin-9 signaling
Reactome R-DME-8985947; GO: interleukin-9-mediated signaling pathway (GO:0038113)

Parent pathway: Interleukin-2 family signaling

References, PMID: 1376929, 26976761, 7718508, 20020328, 25297818